Folate transport and metabolism - Stygiolobus azoricus
KEGG pathway sazo04981
Organism: Stygiolobus azoricus (Prokaryotes > Archaea > Thermoproteota > Stygiolobus)
The steps and any description are KEGG's general ones. This genome's genes are matched to them by orthology.
Class: Organismal Systems > Digestive system

## Genes
  D1868_02790: 5-formyltetrahydrofolate cyclo-ligase [K01934; EC 6.3.3.2]
  D1868_04875: aminotransferase class I/II-fold pyridoxal phosphate-dependent enzyme [K00600; EC 2.1.2.1]
